Organism: Parabacteroides gordonii MS-1 = DSM 23371. Proteins placed by automatic annotation (unreviewed entries).

Sub-pathway: XMP from IMP
Step 1 of 1: IMP dehydrogenase (EC 1.1.1.205). Genes: guaB (HMPREF1536_01059, A0A0F5JM19)
  IMP + NAD(+) + H2O = XMP + NADH + H(+) [RHEA:11708]

Pathway: XMP biosynthesis via de novo pathway (purine metabolism) in Parabacteroides gordonii MS-1 = DSM 23371.
